# Peroxisome - Cyclopterus lumpus (lumpfish)
KEGG pathway clum04146
Organism: Cyclopterus lumpus (lumpfish) (Eukaryotes > Animals > Fishes > other Teleostei)
Derived from the reference map by orthology, which does not show that the pathway is active here.
Class: Cellular Processes > Transport and catabolism

Peroxisomes are essential organelles that play a key role in redox signalling and lipid homeostasis. They contribute to many crucial metabolic processes such as fatty acid oxidation, biosynthesis of ether lipids and free radical detoxification. The biogenesis of peroxisomes starts with the early peroxins PEX3, PEX16 and PEX19 and proceeds via several steps. The import of membrane proteins into peroxisomes needs PEX19 for recognition, targeting and insertion via docking at PEX3. Matrix proteins in the cytosol are recognized by peroxisomal targeting signals (PTS) and transported to the docking complex at the peroxisomal membrane. Peroxisomes' deficiencies lead to severe and often fatal inherited peroxisomal disorders (PD). PDs are usually classified in two groups. The first group is disorders of peroxisome biogenesis which include Zellweger syndrome, and the second group is single peroxisomal enzyme deficiencies.

## Interactions and regulation (reference wiring, genes placed by orthology)
pex1 is linked to pex6 (relation type not given).
pex6 is linked to pex26 (relation type not given).
pex7 is linked to pex5la/pex5/117746756 [PEX5] (relation type not given).
pex5la/pex5/117746756 [PEX5] is linked to pex14 (relation type not given).
pex13 is linked to pex14 (relation type not given).

## Genes
idh2 (117732242): isocitrate dehydrogenase [K00031; EC 1.1.1.42]
117748624: isocitrate dehydrogenase [K00031; EC 1.1.1.42]
idh1 (117750665): isocitrate dehydrogenase [K00031; EC 1.1.1.42]
xdh (117745219): xanthine dehydrogenase/oxidase isoform X1 [K00106; EC 1.17.1.4, 1.17.3.2]
acox1 (117746878): peroxisomal acyl-coenzyme A oxidase 1 isoform X1 [K00232; EC 1.3.3.6]
acox3 (117747950): peroxisomal acyl-coenzyme A oxidase 3 [K00232; EC 1.3.3.6]
ddo (117751130): D-aspartate oxidase [K00272; EC 1.4.3.1]
117736257: D-amino-acid oxidase [K00273; EC 1.4.3.3]
pipox (117728174): sarcosine oxidase / L-pipecolate oxidase [K00306; EC 1.5.3.1, 1.5.3.7]
paox (117744444): N1-acetylpolyamine oxidase [K00308; EC 1.5.3.13]
phyh (117726433): phytanoyl-CoA hydroxylase [K00477; EC 1.14.11.18]
117736814: carnitine O-acetyltransferase [K00624; EC 2.3.1.7]
cratb (117738596): carnitine O-acetyltransferase [K00624; EC 2.3.1.7]
crata (117740077): carnitine O-acetyltransferase [K00624; EC 2.3.1.7]
si:ch73-21k16.5 (117727218): glyceronephosphate O-acyltransferase [K00649; EC 2.3.1.42]
gnpat (117727322): glyceronephosphate O-acyltransferase [K00649; EC 2.3.1.42]
117730964: bile acid-CoA:amino acid N-acyltransferase-like [K00659; EC 2.3.1.65, 3.1.2.27, 3.1.2.2]
agps (117750192): alkyldihydroxyacetonephosphate synthase [K00803; EC 2.5.1.26]
agxta (117729830): LOW QUALITY PROTEIN: alanine--glyoxylate and serine--pyruvate aminotransferase a [K00830; EC 2.6.1.44, 2.6.1.45, 2.6.1.51]
agxtb (117746912): alanine--glyoxylate and serine--pyruvate aminotransferase b [K00830; EC 2.6.1.44, 2.6.1.45, 2.6.1.51]
mvk (117735856): mevalonate kinase [K00869; EC 2.7.1.36]
mlycd (117732789): malonyl-CoA decarboxylase, mitochondrial [K01578; EC 4.1.1.9]
hmgcl (117725445): hydroxymethylglutaryl-CoA lyase [K01640; EC 4.1.3.4]
hmgcll1 (117744187): hydroxymethylglutaryl-CoA lyase [K01640; EC 4.1.3.4]
amacr (117740889): alpha-methylacyl-CoA racemase [K01796; EC 5.1.99.4]
acsl1a (117729043): long-chain-fatty-acid--CoA ligase 1a [K01897; EC 6.2.1.3]
acsl2 (117736846): LOW QUALITY PROTEIN: long-chain-fatty-acid--CoA ligase 1 [K01897; EC 6.2.1.3]
acsl4a (117737090): long-chain-fatty-acid--CoA ligase 4 [K01897; EC 6.2.1.3]
117737215: long-chain-fatty-acid--CoA ligase 1-like isoform X1 [K01897; EC 6.2.1.3]
acsl3a (117741115): long-chain-fatty-acid--CoA ligase 3a [K01897; EC 6.2.1.3]
acsl6 (117743281): long-chain-fatty-acid--CoA ligase 6 isoform X1 [K01897; EC 6.2.1.3]
acsl3b (117745965): long-chain-fatty-acid--CoA ligase 3b [K01897; EC 6.2.1.3]
acsl5 (117748941): long-chain-fatty-acid--CoA ligase 5 [K01897; EC 6.2.1.3]
nudt12 (117736706): NAD+ diphosphatase [K03426; EC 3.6.1.22]
cat (117732734): catalase [K03781; EC 1.11.1.6]
sod2 (117727736): superoxide dismutase, Fe-Mn family [K04564; EC 1.15.1.1]
sod1 (117743104): superoxide dismutase, Cu-Zn family [K04565; EC 1.15.1.1]
abcd1 (117733037): ATP-binding cassette sub-family D member 1 [K05675; EC 7.6.2.4]
117725951: ATP-binding cassette sub-family D member 2-like [K05676; EC 7.6.2.4]
abcd3a (117749372): ATP-binding cassette sub-family D member 3a isoform X1 [K05677; EC 7.6.2.4]
abcd4 (117727382): ATP-binding cassette sub-family D member 4 isoform X1 [K05678; EC 7.6.2.8]
crot (117745035): carnitine O-octanoyltransferase [K05940; EC 2.3.1.137]
pex2 (117749493): peroxin-2 [K06664; EC 2.3.2.27, 2.3.2.36]
acaa1 (117732905): acetyl-CoA acyltransferase 1 [K07513; EC 2.3.1.16]
ehhadh (117750890): peroxisomal bifunctional enzyme isoform X1 [K07514; EC 4.2.1.17, 1.1.1.35, 5.3.3.8]
pecr (117746474): peroxisomal trans-2-enoyl-CoA reductase [K07753; EC 1.3.1.38]
ephx2 (117740995): bifunctional epoxide hydrolase 2 [K08726; EC 3.3.2.10, 3.1.3.76]
117727065: very long-chain acyl-CoA synthetase-like [K08746; EC 6.2.1.-, 6.2.1.3]
117727071: very long-chain acyl-CoA synthetase-like [K08746; EC 6.2.1.-, 6.2.1.3]
117732258: very long-chain acyl-CoA synthetase-like isoform X1 [K08746; EC 6.2.1.-, 6.2.1.3]
scp2a (117747011): sterol carrier protein 2 [K08764; EC 2.3.1.176]
dhrs4 (117747472): dehydrogenase/reductase SDR family member 4 [K11147; EC 1.1.-.-]
prdx5 (117742407): peroxiredoxin 5 [K11187; EC 1.11.1.24]
hao1 (117735219): (S)-2-hydroxy-acid oxidase [K11517; EC 1.1.3.15]
hao2 (117750086): (S)-2-hydroxy-acid oxidase [K11517; EC 1.1.3.15]
acot8 (117731481): acyl-CoA thioesterase 8 [K11992; EC 3.1.2.27]
hacl1 (117745899): 2-hydroxyacyl-CoA lyase [K12261; EC 4.1.2.63]
hsd17b4 (117736295): (3R)-3-hydroxyacyl-CoA dehydrogenase / 3a,7a,12a-trihydroxy-5b-cholest-24-enoyl-CoA hydratase / enoyl-CoA hydratase 2 [K12405; EC 1.1.1.-, 4.2.1.107, 4.2.1.119]
ech1 (117728300): Delta3,5-Delta2,4-dienoyl-CoA isomerase [K12663; EC 5.3.3.21]
decr2 (117748672): 2,4-dienoyl-CoA reductase [(3E)-enoyl-CoA-producing], peroxisomal [K13237; EC 1.3.1.124]
eci2 (117749517): Delta3-Delta2-enoyl-CoA isomerase [K13239; EC 5.3.3.8]
pmvk (117745056): phosphomevalonate kinase [K13273; EC 2.7.4.2]
prdx1 (117746261): peroxiredoxin 1 [K13279; EC 1.11.1.24]
prdx2 (117750004): peroxiredoxin 1 [K13279; EC 1.11.1.24]
117745492: glutathione S-transferase kappa 1 [K13299; EC 2.5.1.18]
pex3 (117727794): peroxisomal biogenesis factor 3 isoform X1 [K13336]
pex19 (117746068): peroxin-19 [K13337]
pex1 (117739450): peroxisome biogenesis factor 1 isoform X1 [K13338; EC 3.6.4.-]
pex6 (117748577): peroxisome assembly factor 2 isoform X1 [K13339; EC 3.6.4.-]
pex26 (117726072): peroxin-26 [K13340]
pex7 (117727140): peroxin-7 [K13341]
pex5la (117729620): PEX5-related protein [K13342]
pex5 (117745442): peroxisomal biogenesis factor 5 isoform X1 [K13342]
117746756: LOW QUALITY PROTEIN: PEX5-related protein-like [K13342]
pex14 (117733740): peroxisomal membrane protein PEX14 [K13343]
pex13 (117744453): peroxin-13 [K13344]
pex12 (117734974): peroxin-12 [K13345]
pex10 (117733476): peroxin-10 [K13346; EC 2.3.2.27]
pxmp2 (117736834): peroxisomal membrane protein 2 [K13347]
117729553: mpv17-like protein 2 [K13348]
mpv17l (117739649): Mpv17-like protein [K13349]
si:ch211-120k19.1 (117745255): Mpv17-like protein [K13349]
pxmp4 (117730788): peroxisomal membrane protein 4 [K13350]
pex11a (117731904): peroxisomal membrane protein 11A [K13351]
pex11b (117738911): peroxisomal membrane protein 11B isoform X1 [K13352]
pex11g (117729566): peroxisomal membrane protein 11C isoform X1 [K13353]
slc25a17 (117734948): peroxisomal membrane protein PMP34 [K13354]
slc25a17l (117735065): peroxisomal membrane protein PMP34 isoform X1 [K13354]
si:dkey-97m3.1 (117726335): alcohol-forming fatty acyl-CoA reductase [K13356; EC 1.2.1.84]
far1 (117731717): alcohol-forming fatty acyl-CoA reductase [K13356; EC 1.2.1.84]
nudt7 (117732027): peroxisomal coenzyme A diphosphatase NUDT7 [K17879; EC 3.6.1.77]
